MapMan bin: Secondary metabolism > terpenoids > methylerythritol phosphate (MEP) pathway > 1-deoxy-d-xylulose 5-phosphate import
Species: Arabidopsis thaliana
Database: MapMan bin assignment (MapMan store resource 532)
Identifier: 9.1.2.1
Parent bin: Secondary metabolism > terpenoids > methylerythritol phosphate (MEP) pathway
Child terms with annotated genes: Secondary metabolism > terpenoids > methylerythritol phosphate (MEP) pathway > 1-deoxy-d-xylulose 5-phosphate import > D-xylulose kinase (1); Secondary metabolism > terpenoids > methylerythritol phosphate (MEP) pathway > 1-deoxy-d-xylulose 5-phosphate import > D-xylulose 5-phosphate transporter (1)

Secondary metabolism > terpenoids > methylerythritol phosphate (MEP) pathway > 1-deoxy-d-xylulose 5-phosphate import > D-xylulose kinase (1):
XK-2

Secondary metabolism > terpenoids > methylerythritol phosphate (MEP) pathway > 1-deoxy-d-xylulose 5-phosphate import > D-xylulose 5-phosphate transporter (1):
AT5G17630
